# Carotenoid biosynthesis - Helianthus annuus (common sunflower)
KEGG pathway han00906
Organism: Helianthus annuus (common sunflower) (Eukaryotes > Plants > Eudicots > Daisy family)
Genes are placed on KEGG's reference pathway by orthology. The organism may not use every step.
Class: Metabolism > Metabolism of terpenoids and polyketides

[Lycopene biosynthesis, geranylgeranyl-PP => lycopene (module M00097, complete in this genome)]
(1) Geranylgeranyl diphosphate => Prephytoene diphosphate. 2 Geranylgeranyl diphosphate <=> Diphosphate + Prephytoene diphosphate (R02065, EC 2.5.1.32). Catalysed by 15-cis-phytoene synthase: 110894586, 110896060, 110927165.
(2) Prephytoene diphosphate => 15-cis-Phytoene. Prephytoene diphosphate <=> Diphosphate + 15-cis-Phytoene (R04218, EC 2.5.1.32). Catalysed by 15-cis-phytoene synthase: 110894586, 110896060, 110927165.
(3) 15-cis-Phytoene => 15,9'-dicis-Phytofluene. 15-cis-Phytoene + Plastoquinone <=> 15,9'-dicis-Phytofluene + Plastoquinol (R09653, EC 1.3.5.5). Catalysed by 15-cis-phytoene desaturase: 110913080.
(4) 15,9'-dicis-Phytofluene => 9,15,9'-tricis-zeta-Carotene. 15,9'-dicis-Phytofluene + Plastoquinone <=> 9,15,9'-tricis-zeta-Carotene + Plastoquinol (R09654, EC 1.3.5.5). Catalysed by 15-cis-phytoene desaturase: 110913080.
(5) 9,15,9'-tricis-zeta-Carotene <=> 9,9'-dicis-zeta-Carotene (R09655, EC 5.2.1.12). Catalysed by zeta-carotene isomerase: 110885023.
(6) 9,9'-dicis-zeta-Carotene => 7,9,9'-tricis-Neurosporene. 9,9'-dicis-zeta-Carotene + Quinone <=> 7,9,9'-tricis-Neurosporene + Hydroquinone (R09656, EC 1.3.5.6). Catalysed by zeta-carotene desaturase: 110909342.
(7) 7,9,9'-tricis-Neurosporene => 7,9,7',9'-tetracis-Lycopene. 7,9,9'-tricis-Neurosporene + Quinone <=> 7,9,7',9'-tetracis-Lycopene + Hydroquinone (R09658, EC 1.3.5.6). Catalysed by zeta-carotene desaturase: 110909342.
(8) 7,9,7',9'-tetracis-Lycopene <=> Lycopene (R07512, EC 5.2.1.13). Catalysed by prolycopene isomerase: 110873397.
(9) From the product of step 2: 15-cis-Phytoene => all-trans-Phytofluene. Reaction R09692. No gene is listed for this step.
(10) all-trans-Phytofluene => all-trans-zeta-Carotene. all-trans-Phytofluene + Acceptor <=> all-trans-zeta-Carotene + Reduced acceptor (R04787, EC 1.3.5.5). Catalysed by 15-cis-phytoene desaturase: 110913080.
(11) all-trans-zeta-Carotene => all-trans-Neurosporene. all-trans-zeta-Carotene + Reduced acceptor + Oxygen <=> all-trans-Neurosporene + 2 H2O + Acceptor (R04798, EC 1.3.5.6). Catalysed by zeta-carotene desaturase: 110909342.
(12) all-trans-Neurosporene => Lycopene. all-trans-Neurosporene + Reduced acceptor + Oxygen <=> Lycopene + Acceptor + 2 H2O (R04800, EC 1.3.5.6). Catalysed by zeta-carotene desaturase: 110909342.

[Abscisic acid biosynthesis, plants, 9'-cis-neoxanthin/9-cis-violaxanthin => abscisic acid (module M00372, complete in this genome)]
(1) 9'-cis-Neoxanthin => Xanthoxin. 9'-cis-Neoxanthin + Oxygen <=> Xanthoxin + C25-Allenic-apo-aldehyde (R06952, EC 1.13.11.51). Catalysed by 9-cis-epoxycarotenoid dioxygenase: 110873138, 110878258, 110885603, 110889755, 110898252, 110911735, 110912650, 110915557, 110927366, 110937034.
(2) New starting compound: 9-cis-Violaxanthin => Xanthoxin. 9-cis-Violaxanthin + Oxygen <=> Xanthoxin + C25-Epoxy-apo-aldehyde (R06953, EC 1.13.11.51). Catalysed by 9-cis-epoxycarotenoid dioxygenase: 110873138, 110878258, 110885603, 110889755, 110898252, 110911735, 110912650, 110915557, 110927366, 110937034.
(3) Xanthoxin => Abscisic aldehyde. Xanthoxin + NAD+ <=> Abscisic aldehyde + NADH + H+ (R06954, EC 1.1.1.288). Catalysed by xanthoxin dehydrogenase: 110925709.
(4) Abscisic aldehyde => Abscisate. Abscisic aldehyde + H2O + Oxygen <=> Abscisate + Hydrogen peroxide (R06957, EC 1.2.3.14). Catalysed by abscisic-aldehyde oxidase: 110898388, 110898389, 110926662.

[Lutein biosynthesis, plants, lycopene => lutein (module M01040, complete in this genome)]
(1) Lycopene <=> delta-Carotene (R06963, EC 5.5.1.18). Catalysed by lycopene epsilon-cyclase: 110928451, 110939526.
(2) delta-Carotene <=> alpha-Carotene (R06962, EC 5.5.1.19). Catalysed by lycopene beta-cyclase: 110878757.
(3) alpha-Carotene => Zeinoxanthin. alpha-Carotene + 2 Reduced ferredoxin + H+ + Oxygen <=> Zeinoxanthin + 2 Oxidized ferredoxin + H2O (R07530, EC 1.14.15.24, 1.14.-.-). Catalysed by beta-carotene 3-hydroxylase: 110912807; beta-ring hydroxylase: 110923232.
(4) Zeinoxanthin => Lutein. Zeinoxanthin + [Reduced NADPH---hemoprotein reductase] + Oxygen <=> Lutein + [Oxidized NADPH---hemoprotein reductase] + H2O (R07531, EC 1.14.14.158). Catalysed by carotenoid epsilon hydroxylase: 110882135.

[Xanthophyll cycle (module M01046, complete in this genome)]
(1) Violaxanthin => Antheraxanthin. Violaxanthin + Ascorbate <=> Antheraxanthin + Dehydroascorbate + H2O (R07178, EC 1.23.5.1). Catalysed by violaxanthin de-epoxidase: 110898842.
(2) Antheraxanthin => Zeaxanthin. Antheraxanthin + Ascorbate <=> Zeaxanthin + Dehydroascorbate + H2O (R07179, EC 1.23.5.1). Catalysed by violaxanthin de-epoxidase: 110898842.
(3) Zeaxanthin => Antheraxanthin. Zeaxanthin + 2 Reduced ferredoxin + 2 H+ + Oxygen <=> Antheraxanthin + 2 Oxidized ferredoxin + H2O (R06946, EC 1.14.15.21). Catalysed by zeaxanthin epoxidase: 110895635, 110937288.
(4) Antheraxanthin => Violaxanthin. Antheraxanthin + 2 Reduced ferredoxin + 2 H+ + Oxygen <=> Violaxanthin + 2 Oxidized ferredoxin + H2O (R06947, EC 1.14.15.21). Catalysed by zeaxanthin epoxidase: 110895635, 110937288.

[Zeaxanthin biosynthesis, lycopene => beta-carotene => zeaxanthin (module M01045, complete in this genome)]
(1) Lycopene <=> gamma-Carotene (R05341, EC 5.5.1.19). Catalysed by lycopene beta-cyclase: 110878757.
(2) gamma-Carotene <=> beta-Carotene (R03824, EC 5.5.1.19). Catalysed by lycopene beta-cyclase: 110878757.
(3) beta-Carotene => beta-Cryptoxanthin. beta-Carotene + 2 Reduced ferredoxin + H+ + Oxygen <=> beta-Cryptoxanthin + 2 Oxidized ferredoxin + H2O (R07558, EC 1.14.15.24, 1.14.-.-). Catalysed by beta-carotene 3-hydroxylase: 110912807; beta-ring hydroxylase: 110923232.
(4) beta-Cryptoxanthin => Zeaxanthin. beta-Cryptoxanthin + 2 Reduced ferredoxin + H+ + Oxygen <=> Zeaxanthin + 2 Oxidized ferredoxin + H2O (R07559, EC 1.14.15.24, 1.14.-.-). Catalysed by beta-carotene 3-hydroxylase: 110912807; beta-ring hydroxylase: 110923232.

[Further reactions]
- Canthaxanthin => Phoenicoxanthin. Canthaxanthin + 2 Reduced ferredoxin + H+ + Oxygen <=> Phoenicoxanthin + 2 Oxidized ferredoxin + H2O (R07568, EC 1.14.15.24). Catalysed by beta-carotene 3-hydroxylase: 110912807.
- Phoenicoxanthin => Astaxanthin. Phoenicoxanthin + 2 Reduced ferredoxin + H+ + Oxygen <=> Astaxanthin + 2 Oxidized ferredoxin + H2O (R07572, EC 1.14.15.24). Catalysed by beta-carotene 3-hydroxylase: 110912807.
- Prephytoene diphosphate => 15-cis-Phytoene. Prephytoene diphosphate <=> all-trans-Phytoene + Diphosphate (R07270, EC 2.5.1.32). Catalysed by 15-cis-phytoene synthase: 110894586, 110896060, 110927165.
- 15-cis-Phytoene => all-trans-Phytofluene. all-trans-Phytoene + Acceptor <=> all-trans-Phytofluene + Reduced acceptor (R04786, EC 1.3.5.5). Catalysed by 15-cis-phytoene desaturase: 110913080.
- all-trans-Neurosporene <=> beta-Zeacarotene (R04801, EC 5.5.1.19). Catalysed by lycopene beta-cyclase: 110878757.
- beta-Zeacarotene <=> 7,8-Dihydro-beta-carotene (R07856, EC 5.5.1.19). Catalysed by lycopene beta-cyclase: 110878757.
- Abscisate => 8'-Hydroxyabscisate. Abscisate + [Reduced NADPH---hemoprotein reductase] + Oxygen <=> 8'-Hydroxyabscisate + [Oxidized NADPH---hemoprotein reductase] + H2O (R07202, EC 1.14.14.137). Catalysed by (+)-abscisic acid 8'-hydroxylase: 110865034, 110865515, 110868510, 110885657, 110916009, 110920974, 110930333, 110940077, 110941392.
- delta-Carotene <=> epsilon-Carotene (R07840, EC 5.5.1.18). Catalysed by lycopene epsilon-cyclase: 110928451, 110939526.
- alpha-Carotene => alpha-Cryptoxanthin. alpha-Carotene + [Reduced NADPH---hemoprotein reductase] + Oxygen <=> alpha-Cryptoxanthin + [Oxidized NADPH---hemoprotein reductase] + H2O (R07850, EC 1.14.14.158). Catalysed by carotenoid epsilon hydroxylase: 110882135.
- alpha-Cryptoxanthin => Lutein. alpha-Cryptoxanthin + 2 Reduced ferredoxin + H+ + Oxygen <=> Lutein + 2 Oxidized ferredoxin + H2O (R07851, EC 1.14.15.24). Catalysed by beta-carotene 3-hydroxylase: 110912807.
- beta-Carotene <=> 9-cis-beta-Carotene (R10282, EC 5.2.1.14). Catalysed by beta-carotene isomerase: 110903427, 110910315.
- 9-cis-beta-Carotene => 9-cis-10'-Apo-beta-carotenal. 9-cis-beta-Carotene + Oxygen <=> 9-cis-10'-Apo-beta-carotenal + beta-Ionone (R10557, EC 1.13.11.68). Catalysed by 9-cis-beta-carotene 9',10'-cleaving dioxygenase: 110900073.
- 9-cis-10'-Apo-beta-carotenal => Carlactone. 9-cis-10'-Apo-beta-carotenal + 2 Oxygen <=> Carlactone + (2E,4E,6E)-7-Hydroxy-4-methylhepta-2,4,6-trienal (R10558, EC 1.13.11.69). Catalysed by carlactone synthase / all-trans-10'-apo-beta-carotenal 13,14-cleaving dioxygenase: 110923712, 110926648.
- Carlactone <=> (11R)-Carlactonoic acid (R13560). Catalysed by carlactone C-19 oxidase: 110869297.
- Echinenone => 3'-Hydroxyechinenone. Echinenone + 2 Reduced ferredoxin + H+ + Oxygen <=> 3'-Hydroxyechinenone + 2 Oxidized ferredoxin + H2O (R07561, EC 1.14.15.24). Catalysed by beta-carotene 3-hydroxylase: 110912807.
- 3'-Hydroxyechinenone => Adonixanthin. 3'-Hydroxyechinenone + 2 Reduced ferredoxin + H+ + Oxygen <=> Adonixanthin + 2 Oxidized ferredoxin + H2O (R07569, EC 1.14.15.24). Catalysed by beta-carotene 3-hydroxylase: 110912807.
- Echinenone => 3-Hydroxyechinenone. Echinenone + 2 Reduced ferredoxin + H+ + Oxygen <=> 3-Hydroxyechinenone + 2 Oxidized ferredoxin + H2O (R07562, EC 1.14.15.24). Catalysed by beta-carotene 3-hydroxylase: 110912807.
- 3-Hydroxyechinenone => Adonixanthin. 3-Hydroxyechinenone + 2 Reduced ferredoxin + H+ + Oxygen <=> Adonixanthin + 2 Oxidized ferredoxin + H2O (R07570, EC 1.14.15.24). Catalysed by beta-carotene 3-hydroxylase: 110912807.
- Violaxanthin <=> Capsorubin (R07320, EC 5.3.99.8). Catalysed by capsanthin/capsorubin synthase: 110898124.
- Antheraxanthin <=> Capsanthin (R07321, EC 5.3.99.8). Catalysed by capsanthin/capsorubin synthase: 110898124.

[Modules complete in this genome]
- Abscisic acid biosynthesis, plants, 9'-cis-neoxanthin/9-cis-violaxanthin => abscisic acid (M00372)
- Lycopene biosynthesis, geranylgeranyl-PP => lycopene (M00097)
- Lutein biosynthesis, plants, lycopene => lutein (M01040)
- Xanthophyll cycle (M01046)
- Zeaxanthin biosynthesis, lycopene => beta-carotene => zeaxanthin (M01045)
